Organism: Aspergillus tubingensis CBS 134.48. Proteins placed by automatic annotation (unreviewed entries).

Sub-pathway: L-alpha-aminoadipate from 2-oxoglutarate
Step 1 of 5: homocitrate synthase (EC 2.3.3.14). Genes: ASPTUDRAFT_128075 (A0A1L9MVI1)
  acetyl-CoA + 2-oxoglutarate + H2O = (2R)-homocitrate + CoA + H(+) [RHEA:12929]
Step 3 of 5: homoaconitate hydratase (EC 4.2.1.36). Genes: ASPTUDRAFT_131819 (A0A1L9MSG8)
  (2R,3S)-homoisocitrate = cis-homoaconitate + H2O [RHEA:15485]

Sub-pathway: L-lysine from L-alpha-aminoadipate (fungal route)
Step 1 of 3: L-2-aminoadipate reductase (EC 1.2.1.95); L-aminoadipate-semialdehyde dehydrogenase (EC 1.2.1.31). Genes: ASPTUDRAFT_46417 (A0A1L9MVT7)
  (S)-2-amino-6-oxohexanoate + AMP + diphosphate + NADP(+) = L-2-aminoadipate + NADPH + ATP + H(+) [RHEA:46936]
  (S)-2-amino-6-oxohexanoate + NAD(+) + H2O = L-2-aminoadipate + NADH + 2 H(+) [RHEA:12308]
  (S)-2-amino-6-oxohexanoate + NADP(+) + H2O = L-2-aminoadipate + NADPH + 2 H(+) [RHEA:12304]
Step 3 of 3: saccharopine dehydrogenase (NAD(+), L-lysine-forming) (EC 1.5.1.7). Genes: ASPTUDRAFT_54920 (A0A1L9N7Z0)
  L-saccharopine + NAD(+) + H2O = L-lysine + 2-oxoglutarate + NADH + H(+) [RHEA:12440]

Pathway: L-lysine biosynthesis via AAA pathway (amino-acid biosynthesis) in Aspergillus tubingensis CBS 134.48.
